Organism: Bipolaris maydis ATCC 48331. Proteins placed by automatic annotation (unreviewed entries).

Member: gluconokinase (EC 2.7.1.12). Genes: COCC4DRAFT_66695 (N4WIT2), COCC4DRAFT_69538 (N4XBD7)
  D-gluconate + ATP = 6-phospho-D-gluconate + ADP + H(+) [RHEA:19433]

Pathway: D-gluconate degradation (carbohydrate acid metabolism) in Bipolaris maydis ATCC 48331.
